# Biotin metabolism - Sphingomonas koreensis
KEGG pathway skr00780
Organism: Sphingomonas koreensis (Prokaryotes > Bacteria > Alphaproteobacteria > Sphingomonas)
Genes are placed on KEGG's reference pathway by orthology. The organism may not use every step.
Class: Metabolism > Metabolism of cofactors and vitamins

Biotin (vitamin H or vitamin B7) is the essential cofactor of biotin-dependent carboxylases, such as pyruvate carboxylase and acetyl-CoA carboxylase. Mammals cannot synthesize biotin, while in bacteria, fungi, and plants it is synthesized from pimelate thioester through different pathways. In E. coli and many organisms, pimelate thioester is derived from malonyl-ACP. The pathway starts with the methylation to malonyl-ACP methyl ester, followed by the fatty acid chain elongation cycle to form pimeloyl-ACP methyl ester, which is then demethylated to form pimeloyl-ACP. Pimeloyl-ACP is converted to biotin through the final four steps in the biotin bicyclic ring assembly, which are conserved among biotin-producing organisms. In B. subtilis, biotin is derived from pimeloyl-ACP formed by oxidative cleavage of long-chain acyl-ACPs. Some bacteria synthesize biotin from pimeloyl-CoA derived from pimelate. Biotin is covalently attached to biotin-dependent carboxylase by biotin protein ligase, also known as holocarboxylase synthase in mammals, to form an active holocarboxylase. After degradation of the biotinylated carboxylase into biocytin, it is further degraded by biotinidase to release free biotin, which is recycled in holocarboxylase synthesis. Biotin is catabolized by beta-oxidation of the valeric acid side chain or oxidation of sulfur in the heterocyclic ring.

Biotin biosynthesis, pimeloyl-ACP/CoA => biotin (module M00123, complete in this genome)
1. Pimeloyl-[acyl-carrier protein] => 8-Amino-7-oxononanoate. Pimeloyl-[acyl-carrier protein] + L-Alanine <=> 8-Amino-7-oxononanoate + Acyl-carrier protein + CO2 (R10124, EC 2.3.1.47). Catalysed by 8-amino-7-oxononanoate synthase: BRX40_18275.
2. New starting compound: Pimeloyl-CoA => 8-Amino-7-oxononanoate. Pimeloyl-CoA + L-Alanine <=> 8-Amino-7-oxononanoate + CoA + CO2 (R03210, EC 2.3.1.47). Catalysed by 8-amino-7-oxononanoate synthase: BRX40_18275.
3. 8-Amino-7-oxononanoate => 7,8-Diaminononanoate. S-Adenosyl-L-methionine + 8-Amino-7-oxononanoate <=> S-Adenosyl-4-methylthio-2-oxobutanoate + 7,8-Diaminononanoate (R03231, EC 2.6.1.62). Catalysed by adenosylmethionine---8-amino-7-oxononanoate aminotransferase: BRX40_18265.
4. 7,8-Diaminononanoate => Dethiobiotin. ATP + 7,8-Diaminononanoate + CO2 <=> ADP + Orthophosphate + Dethiobiotin (R03182, EC 6.3.3.3). Catalysed by dethiobiotin synthetase: BRX40_18270.
5. Dethiobiotin => Biotin. Dethiobiotin + Sulfur donor + 2 S-Adenosyl-L-methionine + 2 e- + 2 H+ <=> Biotin + 2 L-Methionine + 2 5'-Deoxyadenosine (R01078, EC 2.8.1.6). Catalysed by biotin synthase: BRX40_16465.

Pimeloyl-ACP biosynthesis, BioC-BioH pathway, malonyl-ACP => pimeloyl-ACP (module M00572, partly present)
1. Malonyl-[acyl-carrier protein] => Malonyl-[acp] methyl ester. Reaction R09543. No gene is listed for this step.
2. Malonyl-[acp] methyl ester => 3-Ketoglutaryl-[acp] methyl ester. Malonyl-[acp] methyl ester + Malonyl-[acyl-carrier protein] <=> 3-Ketoglutaryl-[acp] methyl ester + CO2 + Acyl-carrier protein (R10115, EC 2.3.1.179). Catalysed by 3-oxoacyl-[acyl-carrier-protein] synthase II: BRX40_13085.
3. 3-Ketoglutaryl-[acp] methyl ester => 3-Hydroxyglutaryl-[acp] methyl ester. 3-Ketoglutaryl-[acp] methyl ester + NADPH + H+ <=> 3-Hydroxyglutaryl-[acp] methyl ester + NADP+ (R10116, EC 1.1.1.100). Catalysed by 3-oxoacyl-[acyl-carrier protein] reductase: BRX40_00065, BRX40_00235, BRX40_00590, BRX40_01355, BRX40_02290, BRX40_08540, BRX40_13075, BRX40_17005, BRX40_19580.
4. 3-Hydroxyglutaryl-[acp] methyl ester => Enoylglutaryl-[acp] methyl ester. 3-Hydroxyglutaryl-[acp] methyl ester <=> Enoylglutaryl-[acp] methyl ester + H2O (R10117, EC 4.2.1.59). Catalysed by 3-hydroxyacyl-[acyl-carrier-protein] dehydratase: BRX40_14280.
5. Enoylglutaryl-[acp] methyl ester => Glutaryl-[acp] methyl ester. Enoylglutaryl-[acp] methyl ester + NADPH + H+ <=> Glutaryl-[acp] methyl ester + NADP+ (R10118, EC 1.3.1.10). Catalysed by enoyl-[acyl-carrier protein] reductase I: BRX40_04780.
6. Glutaryl-[acp] methyl ester => 3-Ketopimeloyl-[acp] methyl ester. Glutaryl-[acp] methyl ester + Malonyl-[acyl-carrier protein] <=> 3-Ketopimeloyl-[acp] methyl ester + CO2 + Acyl-carrier protein (R10119, EC 2.3.1.179). Catalysed by 3-oxoacyl-[acyl-carrier-protein] synthase II: BRX40_13085.
7. 3-Ketopimeloyl-[acp] methyl ester => 3-Hydroxypimeloyl-[acp] methyl ester. 3-Ketopimeloyl-[acp] methyl ester + NADPH + H+ <=> 3-Hydroxypimeloyl-[acp] methyl ester + NADP+ (R10120, EC 1.1.1.100). Catalysed by 3-oxoacyl-[acyl-carrier protein] reductase: BRX40_00065, BRX40_00235, BRX40_00590, BRX40_01355, BRX40_02290, BRX40_08540, BRX40_13075, BRX40_17005, BRX40_19580.
8. 3-Hydroxypimeloyl-[acp] methyl ester => Enoylpimeloyl-[acp] methyl ester. 3-Hydroxypimeloyl-[acp] methyl ester <=> Enoylpimeloyl-[acp] methyl ester + H2O (R10121, EC 4.2.1.59). Catalysed by 3-hydroxyacyl-[acyl-carrier-protein] dehydratase: BRX40_14280.
9. Enoylpimeloyl-[acp] methyl ester => Pimeloyl-[acyl-carrier protein] methyl ester. Enoylpimeloyl-[acp] methyl ester + NADPH + H+ <=> Pimeloyl-[acyl-carrier protein] methyl ester + NADP+ (R10122, EC 1.3.1.10). Catalysed by enoyl-[acyl-carrier protein] reductase I: BRX40_04780.
10. Pimeloyl-[acyl-carrier protein] methyl ester => Pimeloyl-[acyl-carrier protein]. Reaction R09725. No gene is listed for this step.

Further reactions
- 8-Amino-7-(carboxyamino)nonanoate => Dethiobiotin. 8-Amino-7-(carboxyamino)nonanoate + ATP <=> Dethiobiotin + ADP + Orthophosphate (R12934, EC 6.3.3.3). Catalysed by dethiobiotin synthetase: BRX40_18270.
- Biotin => Biotinyl-5'-AMP. ATP + Biotin <=> Diphosphate + Biotinyl-5'-AMP (R01074, EC 6.3.4.15). Catalysed by BirA family transcriptional regulator, biotin operon repressor / biotin---[acetyl-CoA-carboxylase] ligase: BRX40_11345.
- Biotinyl-5'-AMP => Holo-[carboxylase]. Biotinyl-5'-AMP + Apo-[carboxylase] <=> AMP + Holo-[carboxylase] (R05145, EC 6.3.4.15). Catalysed by BirA family transcriptional regulator, biotin operon repressor / biotin---[acetyl-CoA-carboxylase] ligase: BRX40_11345.

Other genes on the map
- BRX40_18975: 8-amino-7-oxononanoate synthase [K00654; EC 2.3.1.50]

Modules complete in this genome
- Biotin biosynthesis, pimeloyl-ACP/CoA => biotin (M00123)
